Virion - Ebolavirus, Lyssavirus and Morbillivirus - Sylvia atricapilla (blackcap)
KEGG pathway sati03265
Organism: Sylvia atricapilla (blackcap) (Eukaryotes > Animals > Birds > Passeriformes)
Projected from a reference pathway through KEGG orthologs, so not all of it need apply to this organism.
Only part of this genome's gene assignments is listed here.
Class: Genetic Information Processing > Information processing in viruses

[Genes]
  NGFR (136375081): (RefSeq) tumor necrosis factor receptor superfamily member 16 [K02583]
  CHRNA1 (136363489): nicotinic acetylcholine receptor alpha-1 [K04803]
  NCAM1 (136370999): (RefSeq) neural cell adhesion molecule 1 isoform X1 [K06491]
  NCAM2 (136373420): (RefSeq) neural cell adhesion molecule 2 [K06491]
  SLAMF1 (136374727): (RefSeq) signaling lymphocytic activation molecule [K06536]
